Pyridoxal 5'-phosphate salvage in Mycobacterium riyadhense

Class: Cofactor metabolism. Proteins placed by automatic annotation (unreviewed entries).

Sub-pathway: pyridoxal 5'-phosphate from pyridoxine 5'-phosphate
Step 1 of 1: pyridoxal 5'-phosphate synthase (EC 1.4.3.5). Genes: pdxH (AWC22_10885, A0A1X2DER9), pdxH (AWC22_09930, A0A1X2DGL4)
  pyridoxine 5'-phosphate + O2 = pyridoxal 5'-phosphate + H2O2 [RHEA:15149]
  pyridoxamine 5'-phosphate + O2 + H2O = pyridoxal 5'-phosphate + H2O2 + NH4(+) [RHEA:15817]
